DTTP biosynthesis in Flavobacterium chungangense

Class: Pyrimidine metabolism. Proteins placed by automatic annotation (unreviewed entries).

Member: thymidylate synthase (EC 2.1.1.45). Genes: thyA (FLACHUCJ7_01715, A0A6V6YX15)
  dUMP + (6R)-5,10-methylene-5,6,7,8-tetrahydrofolate = 7,8-dihydrofolate + dTMP [RHEA:12104]
